Cobalamine/B12 biosynthesis in Serinicoccus hydrothermalis JLT9

Genome GCF_001685415.1 (Actinomycetota); 10 of 24 orthologous groups present.

- CysG, Uroporphyrinogen-III C-methyltransferase (COG0007; EC 2.1.1.107): SGUI_RS07255 (WP_066638166.1, 545 aa), SGUI_RS10605 (WP_066639818.1, 411 aa)
- BtuR, ATP:corrinoid adenosyltransferase (COG2109; EC 2.5.1.17): SGUI_RS10905 (WP_083190635.1, 197 aa)
- PduO, Cob(II)alamin adenosyltransferase (COG2096; EC 2.5.1.17): SGUI_RS06320 (WP_066637695.1, 206 aa)
- CobQ, Cobyric acid synthase (COG1492; EC 6.3.5.10): SGUI_RS10900 (WP_237141334.1, 516 aa)
- CbiB, Cobalamin biosynthesis protein CobD/CbiB (COG1270; EC 6.3.1.10): SGUI_RS10890 (WP_066639946.1, 384 aa)
- CobU, Adenosyl cobinamide kinase/adenosyl cobinamide phosphate guanylyltransferase (COG2087; EC 2.7.7.62;EC 2.7.1.156): SGUI_RS04290 (WP_066636711.1, 185 aa), SGUI_RS10885 (WP_066639942.1, 174 aa)
- CobS, Cobalamin synthase CobS (adenosylcobinamide-GDP ribazoletransferase) (COG0368; EC 2.7.8.26): SGUI_RS10875 (WP_066639936.1, 249 aa)
- SirB, Sirohydrochlorin ferrochelatase (COG2138; EC 4.99.1.3): SGUI_RS10610 (WP_066643236.1, 230 aa)
- CobT, NaMN:DMB phosphoribosyltransferase (COG2038; EC 2.4.2.21): SGUI_RS10880 (WP_066639939.1, 375 aa)
- CbiZ, Adenosylcobinamide hydrolase (COG1865; EC 3.5.1.90): SGUI_RS10895 (WP_066639948.1, 227 aa)
Not found in this genome: CobF (COG2243), CobJ (COG1010), CobM (COG2875), CobK (COG2099), CobL (COG2241), CobL (COG2242), CobH (COG2082), CobB (COG1797), CobN (COG1429), CobT2 (COG4547), CobY (COG2266), CbiK (COG4822), CbiG (COG2073), CbiD (COG1903)
